5-phospho-alpha-D-ribose 1-diphosphate biosynthesis in Calidithermus roseus

Class: Metabolic intermediate biosynthesis. Proteins placed by automatic annotation (unreviewed entries).

Member: phosphopentomutase (EC 5.4.2.7). Genes: deoB (Mrose_01462, A0A399ET86)
  2-deoxy-alpha-D-ribose 1-phosphate = 2-deoxy-D-ribose 5-phosphate [RHEA:27658]
  alpha-D-ribose 1-phosphate = D-ribose 5-phosphate [RHEA:18793]
